# Chromatin organisation > nucleosome remodeling > SWR1 chromatin remodeling complex > SWR1/NuA4-complexes shared module > component YAF9

Organism: Physcomitrium patens
Source: MapMan bin assignment (MapMan store resource 542)

Genes assigned to this bin (2):
- pp3c12_18350v3.1
- pp3c3_27360v3.1

Identifier: 12.4.4.7.2
Parent bin: Chromatin organisation > nucleosome remodeling > SWR1 chromatin remodeling complex > SWR1/NuA4-complexes shared module
